Organism: Mus musculus (translated from human by orthology)

Regulation collected from pathway and interaction resources:
- Myc (Myc proto-oncogene protein) activates [this gene product] [SPIKE; PMID 17093053]

Target: Coa7
Identifier: Q921H9
Protein name: Cytochrome c oxidase assembly factor 7